Organism: Secale cereale
Source: MapMan bin assignment (PLAZA 5.0)

Genes assigned to this bin (6):
GWHGASIY035708, GWHGASIY035709, GWHGASIY000848, GWHGASIY000849, GWHGASIY023916, GWHGASIY035716

MapMan bin: Coenzyme metabolism > chlorophyll metabolism > chlorophyll catabolism > PAO-phyllobilin pathway > red chlorophyll catabolite reductase (RCCR)
Identifier: 7.13.2.5.4
Parent bin: Coenzyme metabolism > chlorophyll metabolism > chlorophyll catabolism > PAO-phyllobilin pathway
